Organism: Fannyhessea vaginae FDAARGOS 934, genome GCF_016026575.1 (Actinomycetota); 3 of 12 orthologous groups of one pathway present.

- MenH, 2-succinyl-6-hydroxy-2,4-cyclohexadiene-1-carboxylate synthase (COG0596; EC 4.2.99.20): I6G91_RS03390 (WP_006303102.1, 301 aa)
  5-enolpyruvoyl-6-hydroxy-2-succinyl-cyclohex-3-ene-1-carboxylate = (1R,6R)-6-hydroxy-2-succinyl-cyclohexa-2,4-diene-1-carboxylate + pyruvate
- Add, 6-amino-6-deoxyfutalosine deaminase (COG1816; EC 3.5.4.40): I6G91_RS00470 (WP_006302561.1, 343 aa)
  6-amino-6-deoxyfutalosine + H2O + H(+) = futalosine + NH4(+)
- MtnN, Futalosine hydrolase (COG0775; EC 3.2.2.26): I6G91_RS05780 (WP_006302450.1, 233 aa)
  futalosine + H2O = dehypoxanthine futalosine + hypoxanthine
Not found in this genome: MenF (COG1169), MenD (COG1165), MenC (COG1441), MenE/FadK (COG0318), MenB (COG0447), FadM (COG0824), MenA (COG1575), MqnA (COG1427), MqnD (COG2107)

Pathway or system: Menaquinone biosynthesis.
